L-cysteine biosynthesis in Brumicola nitratireducens FR1064

Class: Amino-acid biosynthesis. Proteins placed by automatic annotation (unreviewed entries).

Sub-pathway: L-cysteine from L-serine
Step 2 of 2: cysteine synthase (EC 2.5.1.47). Genes: cysK (GNIT_1906, G4QKE9)
  O-acetyl-L-serine + hydrogen sulfide = L-cysteine + acetate [RHEA:14829]
